A KEGG organism pathway
Organism: Plantactinospora sp. BB1 (Prokaryotes > Bacteria > Actinomycetota > Plantactinospora)
Genes are placed on KEGG's reference pathway by orthology. The organism may not use every step.

## Reaction sequence 1
(1) Acetyl-[acyl-carrier protein] + Malonyl-[acyl-carrier protein] => Acetoacetyl-[acp]. Acetyl-[acyl-carrier protein] + Malonyl-[acyl-carrier protein] <=> Acetoacetyl-[acp] + CO2 + Acyl-carrier protein (R04355, EC 2.3.1.179). Catalysed by 3-oxoacyl-[acyl-carrier-protein] synthase II: C6W10_01805, C6W10_01810, C6W10_06015, C6W10_06025, C6W10_06030, C6W10_06045, C6W10_06055, C6W10_17360, fabF (C6W10_27470).
(2) Acetoacetyl-[acp] <=> (3R)-3-Hydroxybutanoyl-[acyl-carrier protein]. (3R)-3-Hydroxybutanoyl-[acyl-carrier protein] + NADP+ <=> Acetoacetyl-[acp] + NADPH + H+ (R04533, EC 1.1.1.100). Catalysed by 3-oxoacyl-[acyl-carrier protein] reductase: C6W10_00930, C6W10_01910, fabG (C6W10_05980), C6W10_09085, C6W10_13575, C6W10_18970, C6W10_19935, C6W10_31020, C6W10_32410, C6W10_33485, C6W10_34365, C6W10_35060, C6W10_36100.
(3) (3R)-3-Hydroxybutanoyl-[acyl-carrier protein] <=> But-2-enoyl-[acyl-carrier protein]. (3R)-3-Hydroxybutanoyl-[acyl-carrier protein] <=> But-2-enoyl-[acyl-carrier protein] + H2O (R04428, EC 4.2.1.59). Catalysed by 3-hydroxyacyl-[acyl-carrier-protein] dehydratase: C6W10_05985, C6W10_05990.
(4) But-2-enoyl-[acyl-carrier protein] <=> Butyryl-[acp]. Butyryl-[acp] + NADP+ <=> But-2-enoyl-[acyl-carrier protein] + NADPH + H+ (R04430, EC 1.3.1.104). Catalysed by enoyl-[acyl-carrier protein] reductase III: C6W10_06020.
(5) Butyryl-[acp] + Malonyl-[acyl-carrier protein] => 3-Oxohexanoyl-[acp]. Butyryl-[acp] + Malonyl-[acyl-carrier protein] <=> 3-Oxohexanoyl-[acp] + CO2 + Acyl-carrier protein (R04952, EC 2.3.1.179). Catalysed by 3-oxoacyl-[acyl-carrier-protein] synthase II: C6W10_01805, C6W10_01810, C6W10_06015, C6W10_06025, C6W10_06030, C6W10_06045, C6W10_06055, C6W10_17360, fabF.
(6) 3-Oxohexanoyl-[acp] <=> (3R)-3-Hydroxyhexanoyl-[acyl-carrier protein]. (3R)-3-Hydroxyhexanoyl-[acyl-carrier protein] + NADP+ <=> 3-Oxohexanoyl-[acp] + NADPH + H+ (R04953, EC 1.1.1.100). Catalysed by 3-oxoacyl-[acyl-carrier protein] reductase: C6W10_00930, C6W10_01910, fabG, C6W10_09085, C6W10_13575, C6W10_18970, C6W10_19935, C6W10_31020, C6W10_32410, C6W10_33485, C6W10_34365, C6W10_35060, C6W10_36100.
(7) (3R)-3-Hydroxyhexanoyl-[acyl-carrier protein] <=> trans-Hex-2-enoyl-[acp]. (3R)-3-Hydroxyhexanoyl-[acyl-carrier protein] <=> trans-Hex-2-enoyl-[acp] + H2O (R04954, EC 4.2.1.59). Catalysed by 3-hydroxyacyl-[acyl-carrier-protein] dehydratase: C6W10_05985, C6W10_05990.
(8) trans-Hex-2-enoyl-[acp] <=> Hexanoyl-[acp]. Hexanoyl-[acp] + NADP+ <=> trans-Hex-2-enoyl-[acp] + NADPH + H+ (R04956, EC 1.3.1.104). Catalysed by enoyl-[acyl-carrier protein] reductase III: C6W10_06020.
(9) Hexanoyl-[acp] + Malonyl-[acyl-carrier protein] => 3-Oxooctanoyl-[acp]. Hexanoyl-[acp] + Malonyl-[acyl-carrier protein] <=> 3-Oxooctanoyl-[acp] + CO2 + Acyl-carrier protein (R04957, EC 2.3.1.179). Catalysed by 3-oxoacyl-[acyl-carrier-protein] synthase II: C6W10_01805, C6W10_01810, C6W10_06015, C6W10_06025, C6W10_06030, C6W10_06045, C6W10_06055, C6W10_17360, fabF.
(10) 3-Oxooctanoyl-[acp] <=> (3R)-3-Hydroxyoctanoyl-[acyl-carrier protein]. (3R)-3-Hydroxyoctanoyl-[acyl-carrier protein] + NADP+ <=> 3-Oxooctanoyl-[acp] + NADPH + H+ (R04536, EC 1.1.1.100). Catalysed by 3-oxoacyl-[acyl-carrier protein] reductase: C6W10_00930, C6W10_01910, fabG, C6W10_09085, C6W10_13575, C6W10_18970, C6W10_19935, C6W10_31020, C6W10_32410, C6W10_33485, C6W10_34365, C6W10_35060, C6W10_36100.
(11) (3R)-3-Hydroxyoctanoyl-[acyl-carrier protein] <=> trans-Oct-2-enoyl-[acp]. (3R)-3-Hydroxyoctanoyl-[acyl-carrier protein] <=> trans-Oct-2-enoyl-[acp] + H2O (R04537, EC 4.2.1.59). Catalysed by 3-hydroxyacyl-[acyl-carrier-protein] dehydratase: C6W10_05985, C6W10_05990.
(12) trans-Oct-2-enoyl-[acp] <=> Octanoyl-[acp]. Octanoyl-[acp] + NADP+ <=> trans-Oct-2-enoyl-[acp] + NADPH + H+ (R04959, EC 1.3.1.104). Catalysed by enoyl-[acyl-carrier protein] reductase III: C6W10_06020.
(13) Octanoyl-[acp] + Malonyl-[acyl-carrier protein] => 3-Oxodecanoyl-[acp]. Octanoyl-[acp] + Malonyl-[acyl-carrier protein] <=> 3-Oxodecanoyl-[acp] + CO2 + Acyl-carrier protein (R04960, EC 2.3.1.179). Catalysed by 3-oxoacyl-[acyl-carrier-protein] synthase II: C6W10_01805, C6W10_01810, C6W10_06015, C6W10_06025, C6W10_06030, C6W10_06045, C6W10_06055, C6W10_17360, fabF.
(14) 3-Oxodecanoyl-[acp] <=> (3R)-3-Hydroxydecanoyl-[acyl-carrier protein]. (3R)-3-Hydroxydecanoyl-[acyl-carrier protein] + NADP+ <=> 3-Oxodecanoyl-[acp] + NADPH (R04534, EC 1.1.1.100). Catalysed by 3-oxoacyl-[acyl-carrier protein] reductase: C6W10_00930, C6W10_01910, fabG, C6W10_09085, C6W10_13575, C6W10_18970, C6W10_19935, C6W10_31020, C6W10_32410, C6W10_33485, C6W10_34365, C6W10_35060, C6W10_36100.
(15) (3R)-3-Hydroxydecanoyl-[acyl-carrier protein] <=> trans-Dec-2-enoyl-[acp]. (3R)-3-Hydroxydecanoyl-[acyl-carrier protein] <=> trans-Dec-2-enoyl-[acp] + H2O (R04535, EC 4.2.1.59). Catalysed by 3-hydroxyacyl-[acyl-carrier-protein] dehydratase: C6W10_05985, C6W10_05990.
(16) trans-Dec-2-enoyl-[acp] <=> Decanoyl-[acp]. Decanoyl-[acp] + NADP+ <=> trans-Dec-2-enoyl-[acp] + NADPH + H+ (R04962, EC 1.3.1.104). Catalysed by enoyl-[acyl-carrier protein] reductase III: C6W10_06020.
(17) Decanoyl-[acp] + Malonyl-[acyl-carrier protein] => 3-Oxododecanoyl-[acp]. Decanoyl-[acp] + Malonyl-[acyl-carrier protein] <=> 3-Oxododecanoyl-[acp] + CO2 + Acyl-carrier protein (R04963, EC 2.3.1.179). Catalysed by 3-oxoacyl-[acyl-carrier-protein] synthase II: C6W10_01805, C6W10_01810, C6W10_06015, C6W10_06025, C6W10_06030, C6W10_06045, C6W10_06055, C6W10_17360, fabF.
(18) 3-Oxododecanoyl-[acp] <=> (3R)-3-Hydroxydodecanoyl-[acyl-carrier protein]. (3R)-3-Hydroxydodecanoyl-[acyl-carrier protein] + NADP+ <=> 3-Oxododecanoyl-[acp] + NADPH + H+ (R04964, EC 1.1.1.100). Catalysed by 3-oxoacyl-[acyl-carrier protein] reductase: C6W10_00930, C6W10_01910, fabG, C6W10_09085, C6W10_13575, C6W10_18970, C6W10_19935, C6W10_31020, C6W10_32410, C6W10_33485, C6W10_34365, C6W10_35060, C6W10_36100.
(19) (3R)-3-Hydroxydodecanoyl-[acyl-carrier protein] <=> trans-Dodec-2-enoyl-[acp]. (3R)-3-Hydroxydodecanoyl-[acyl-carrier protein] <=> trans-Dodec-2-enoyl-[acp] + H2O (R04965, EC 4.2.1.59). Catalysed by 3-hydroxyacyl-[acyl-carrier-protein] dehydratase: C6W10_05985, C6W10_05990.
(20) trans-Dodec-2-enoyl-[acp] <=> Dodecanoyl-[acyl-carrier protein]. Dodecanoyl-[acyl-carrier protein] + NADP+ <=> trans-Dodec-2-enoyl-[acp] + NADPH + H+ (R04725, EC 1.3.1.104). Catalysed by enoyl-[acyl-carrier protein] reductase III: C6W10_06020.
(21) Dodecanoyl-[acyl-carrier protein] + Malonyl-[acyl-carrier protein] => 3-Oxotetradecanoyl-[acp]. Dodecanoyl-[acyl-carrier protein] + Malonyl-[acyl-carrier protein] <=> 3-Oxotetradecanoyl-[acp] + CO2 + Acyl-carrier protein (R04726, EC 2.3.1.179). Catalysed by 3-oxoacyl-[acyl-carrier-protein] synthase II: C6W10_01805, C6W10_01810, C6W10_06015, C6W10_06025, C6W10_06030, C6W10_06045, C6W10_06055, C6W10_17360, fabF.
(22) 3-Oxotetradecanoyl-[acp] <=> (3R)-3-Hydroxytetradecanoyl-[acyl-carrier protein]. (3R)-3-Hydroxytetradecanoyl-[acyl-carrier protein] + NADP+ <=> 3-Oxotetradecanoyl-[acp] + NADPH + H+ (R04566, EC 1.1.1.100). Catalysed by 3-oxoacyl-[acyl-carrier protein] reductase: C6W10_00930, C6W10_01910, fabG, C6W10_09085, C6W10_13575, C6W10_18970, C6W10_19935, C6W10_31020, C6W10_32410, C6W10_33485, C6W10_34365, C6W10_35060, C6W10_36100.
(23) (3R)-3-Hydroxytetradecanoyl-[acyl-carrier protein] <=> trans-Tetradec-2-enoyl-[acp]. (3R)-3-Hydroxytetradecanoyl-[acyl-carrier protein] <=> trans-Tetradec-2-enoyl-[acp] + H2O (R04568, EC 4.2.1.59). Catalysed by 3-hydroxyacyl-[acyl-carrier-protein] dehydratase: C6W10_05985, C6W10_05990.
(24) trans-Tetradec-2-enoyl-[acp] <=> Tetradecanoyl-[acp]. Tetradecanoyl-[acp] + NADP+ <=> trans-Tetradec-2-enoyl-[acp] + NADPH + H+ (R04967, EC 1.3.1.104). Catalysed by enoyl-[acyl-carrier protein] reductase III: C6W10_06020.
(25) Tetradecanoyl-[acp] + Malonyl-[acyl-carrier protein] => 3-Oxohexadecanoyl-[acp]. Tetradecanoyl-[acp] + Malonyl-[acyl-carrier protein] <=> 3-Oxohexadecanoyl-[acp] + CO2 + Acyl-carrier protein (R04968, EC 2.3.1.179). Catalysed by 3-oxoacyl-[acyl-carrier-protein] synthase II: C6W10_01805, C6W10_01810, C6W10_06015, C6W10_06025, C6W10_06030, C6W10_06045, C6W10_06055, C6W10_17360, fabF.
(26) 3-Oxohexadecanoyl-[acp] <=> (3R)-3-Hydroxypalmitoyl-[acyl-carrier protein]. (3R)-3-Hydroxypalmitoyl-[acyl-carrier protein] + NADP+ <=> 3-Oxohexadecanoyl-[acp] + NADPH + H+ (R04543, EC 1.1.1.100). Catalysed by 3-oxoacyl-[acyl-carrier protein] reductase: C6W10_00930, C6W10_01910, fabG, C6W10_09085, C6W10_13575, C6W10_18970, C6W10_19935, C6W10_31020, C6W10_32410, C6W10_33485, C6W10_34365, C6W10_35060, C6W10_36100.
(27) (3R)-3-Hydroxypalmitoyl-[acyl-carrier protein] <=> trans-Hexadec-2-enoyl-[acp]. (3R)-3-Hydroxypalmitoyl-[acyl-carrier protein] <=> trans-Hexadec-2-enoyl-[acp] + H2O (R04544, EC 4.2.1.59). Catalysed by 3-hydroxyacyl-[acyl-carrier-protein] dehydratase: C6W10_05985, C6W10_05990.
(28) trans-Hexadec-2-enoyl-[acp] <=> Hexadecanoyl-[acp]. Hexadecanoyl-[acp] + NADP+ <=> trans-Hexadec-2-enoyl-[acp] + NADPH + H+ (R04970, EC 1.3.1.104). Catalysed by enoyl-[acyl-carrier protein] reductase III: C6W10_06020.

## Reaction sequence 2 (genes listed for only part of it)
(1) Acetyl-CoA <=> Malonyl-CoA. ATP + Acetyl-CoA + HCO3- <=> ADP + Orthophosphate + Malonyl-CoA (R00742, EC 6.4.1.2). Catalysed by acetyl-CoA carboxylase, biotin carboxylase subunit: C6W10_03325, C6W10_06000, C6W10_34505; acetyl-CoA carboxylase biotin carboxyl carrier protein: accB (C6W10_03330), C6W10_06005, C6W10_10690; acetyl-CoA/propionyl-CoA/long-chain acyl-CoA carboxylase, biotin carboxylase, biotin carboxyl carrier protein: C6W10_09800.
(2) Malonyl-CoA => Malonyl-[acyl-carrier protein]. Malonyl-CoA + Acyl-carrier protein <=> CoA + Malonyl-[acyl-carrier protein] (R01626, EC 2.3.1.39). Catalysed by [acyl-carrier-protein] S-malonyltransferase: C6W10_02885, C6W10_27455.
(3) From the substrate of step 1: Acetyl-CoA => Acetyl-[acyl-carrier protein]. Reaction R01624. No gene is listed for this step.
(4) Acetyl-[acyl-carrier protein] + Malonyl-[acyl-carrier protein] => Acetoacetyl-[acp]. Reaction R04355 (C6W10_01805, C6W10_01810, C6W10_06015, C6W10_06025, C6W10_06030, C6W10_06045, C6W10_06055, C6W10_17360, fabF), as in step 1 of reaction sequence 1.
* Alternative to steps 3-4: Acetyl-CoA + Malonyl-[acyl-carrier protein] => Acetoacetyl-[acp]. Acetyl-CoA + Malonyl-[acyl-carrier protein] <=> Acetoacetyl-[acp] + CoA + CO2 (R10707, EC 2.3.1.180). Catalysed by 3-oxoacyl-[acyl-carrier-protein] synthase III: C6W10_20185, C6W10_27460, C6W10_35970.

## Further reactions
* Hexadecanoic acid => Palmitoyl-CoA. ATP + Hexadecanoic acid + CoA <=> AMP + Palmitoyl-CoA + Diphosphate (R01280, EC 6.2.1.3). Catalysed by long-chain-fatty-acid---CoA ligase: C6W10_01355, C6W10_08865, C6W10_21125, C6W10_26020, C6W10_26735.
* Acyl-[acyl-carrier protein] + Malonyl-[acyl-carrier protein] => 3-Oxoacyl-[acyl-carrier protein]. Acyl-[acyl-carrier protein] + Malonyl-[acyl-carrier protein] <=> 3-Oxoacyl-[acyl-carrier protein] + CO2 + Acyl-carrier protein (R02768, EC 2.3.1.179). Catalysed by 3-oxoacyl-[acyl-carrier-protein] synthase II: C6W10_01805, C6W10_01810, C6W10_06015, C6W10_06025, C6W10_06030, C6W10_06045, C6W10_06055, C6W10_17360, fabF.
* 3-Oxoacyl-[acyl-carrier protein] <=> (3R)-3-Hydroxyacyl-[acyl-carrier protein]. (3R)-3-Hydroxyacyl-[acyl-carrier protein] + NADP+ <=> 3-Oxoacyl-[acyl-carrier protein] + NADPH + H+ (R02767, EC 1.1.1.100). Catalysed by 3-oxoacyl-[acyl-carrier protein] reductase: C6W10_00930, C6W10_01910, fabG, C6W10_09085, C6W10_13575, C6W10_18970, C6W10_19935, C6W10_31020, C6W10_32410, C6W10_33485, C6W10_34365, C6W10_35060, C6W10_36100.
* (3R)-3-Hydroxyacyl-[acyl-carrier protein] <=> trans-2,3-Dehydroacyl-[acyl-carrier protein]. (3R)-3-Hydroxyacyl-[acyl-carrier protein] <=> trans-2,3-Dehydroacyl-[acyl-carrier protein] + H2O (R10208, EC 4.2.1.59). Catalysed by 3-hydroxyacyl-[acyl-carrier-protein] dehydratase: C6W10_05985, C6W10_05990.
* trans-2,3-Dehydroacyl-[acyl-carrier protein] <=> Acyl-[acyl-carrier protein]. Acyl-[acyl-carrier protein] + NADP+ <=> trans-2,3-Dehydroacyl-[acyl-carrier protein] + NADPH + H+ (R01404, EC 1.3.1.104). Catalysed by enoyl-[acyl-carrier protein] reductase III: C6W10_06020.
* Hexadecanoyl-[acp] + Malonyl-[acyl-carrier protein] => 3-Oxostearoyl-[acp]. Hexadecanoyl-[acp] + Malonyl-[acyl-carrier protein] <=> 3-Oxostearoyl-[acp] + Acyl-carrier protein + CO2 (R07762, EC 2.3.1.179). Catalysed by 3-oxoacyl-[acyl-carrier-protein] synthase II: C6W10_01805, C6W10_01810, C6W10_06015, C6W10_06025, C6W10_06030, C6W10_06045, C6W10_06055, C6W10_17360, fabF.
* 3-Oxostearoyl-[acp] <=> (3R)-3-Hydroxyoctadecanoyl-[acyl-carrier protein]. 3-Oxostearoyl-[acp] + NADPH + H+ <=> (3R)-3-Hydroxyoctadecanoyl-[acyl-carrier protein] + NADP+ (R07763, EC 1.1.1.100). Catalysed by 3-oxoacyl-[acyl-carrier protein] reductase: C6W10_00930, C6W10_01910, fabG, C6W10_09085, C6W10_13575, C6W10_18970, C6W10_19935, C6W10_31020, C6W10_32410, C6W10_33485, C6W10_34365, C6W10_35060, C6W10_36100.
* (3R)-3-Hydroxyoctadecanoyl-[acyl-carrier protein] <=> (2E)-Octadecenoyl-[acp]. (3R)-3-Hydroxyoctadecanoyl-[acyl-carrier protein] <=> (2E)-Octadecenoyl-[acp] + H2O (R07764, EC 2.3.1.-, 4.2.1.-). Catalysed by 3-hydroxyacyl-[acyl-carrier-protein] dehydratase: C6W10_05985, C6W10_05990.
* Octadecanoyl-[acyl-carrier protein] => Oleoyl-[acyl-carrier protein]. Octadecanoyl-[acyl-carrier protein] + 2 Reduced ferredoxin + Oxygen + 2 H+ <=> Oleoyl-[acyl-carrier protein] + 2 Oxidized ferredoxin + 2 H2O (R03370, EC 1.14.19.2). Catalysed by acyl-[acyl-carrier protein] desaturase: C6W10_32325.
* Hexadecanoyl-[acp] => Hexadecenoyl-[acyl-carrier protein]. Hexadecanoyl-[acp] + 2 Reduced ferredoxin + Oxygen + 2 H+ <=> Hexadecenoyl-[acyl-carrier protein] + 2 Oxidized ferredoxin + 2 H2O (R08161, EC 1.14.19.2). Catalysed by acyl-[acyl-carrier protein] desaturase: C6W10_32325.
* Long-chain fatty acid => Long-chain acyl-CoA. ATP + Long-chain fatty acid + CoA <=> AMP + Diphosphate + Long-chain acyl-CoA (R00390, EC 6.2.1.3). Catalysed by long-chain-fatty-acid---CoA ligase: C6W10_01355, C6W10_08865, C6W10_21125, C6W10_26020, C6W10_26735.

## Other genes on the map
* C6W10_01815: hypothetical protein [K02078]
* C6W10_05995: polyketide-8 synthase acyl carrier protein [K02078]
* C6W10_06060: acyl carrier protein [K02078]
* C6W10_20200: acyl carrier protein [K02078]
* C6W10_21135: hypothetical protein [K02078]
* C6W10_21695: hypothetical protein [K02078]
* C6W10_27465: acyl carrier protein [K02078]
* C6W10_35815: hypothetical protein [K02078]
* C6W10_35985: phosphopantetheine-binding protein [K02078]

Name of this pathway: Fatty acid biosynthesis - Plantactinospora sp. BB1
KEGG pathway plat00061
Class: Metabolism > Lipid metabolism

## Modules complete in this genome
* beta-Oxidation, acyl-CoA synthesis (M00086)
* Fatty acid biosynthesis, elongation (M00083)
